L-methionine biosynthesis via salvage pathway in Drechmeria coniospora

Class: Amino-acid biosynthesis. Proteins placed by automatic annotation (unreviewed entries).

Sub-pathway: S-methyl-5-thio-alpha-D-ribose 1-phosphate from S-methyl-5'-thioadenosine (phosphorylase route)
Step 1 of 1: S-methyl-5'-thioadenosine phosphorylase (EC 2.4.2.28). Genes: DCS_07095 (A0A151GDK0)
  S-methyl-5'-thioadenosine + phosphate = 5-(methylsulfanyl)-alpha-D-ribose 1-phosphate + adenine [RHEA:11852]

Sub-pathway: L-methionine from S-methyl-5-thio-alpha-D-ribose 1-phosphate
Step 1 of 6: S-methyl-5-thioribose-1-phosphate isomerase (EC 5.3.1.23). Genes: MRI1 (DCS_08059, A0A151GG66)
  5-(methylsulfanyl)-alpha-D-ribose 1-phosphate = 5-(methylsulfanyl)-D-ribulose 1-phosphate [RHEA:19989]
Step 2 of 6: methylthioribulose 1-phosphate dehydratase (EC 4.2.1.109). Genes: MDE1 (DCS_04724, A0A151GL09)
  5-(methylsulfanyl)-D-ribulose 1-phosphate = 5-methylsulfanyl-2,3-dioxopentyl phosphate + H2O [RHEA:15549]
Step 5 of 6: acireductone dioxygenase (Fe(2+)-requiring) (EC 1.13.11.54); acireductone dioxygenase (Ni(2+)-requiring) (EC 1.13.11.53). Genes: ADI1 (DCS_06333, A0A151GBF6)
  1,2-dihydroxy-5-(methylsulfanyl)pent-1-en-3-one + O2 = 4-methylsulfanyl-2-oxobutanoate + formate + 2 H(+) [RHEA:24504]
  1,2-dihydroxy-5-(methylsulfanyl)pent-1-en-3-one + O2 = 3-(methylsulfanyl)propanoate + CO + formate + 2 H(+) [RHEA:14161]
